Inositol phosphate metabolism in unclassified Agathobaculum (metagenomic species pangenome msp_1128)
Subsystem of Gut microbiome atlas model msp_1128, a genome-scale metabolic model of unclassified Agathobaculum (metagenomic species pangenome msp_1128). It holds 4 reactions.
The model file names no subsystems; reactions are grouped by the subsystem or pathway that their identifiers have in BiGG, VMH, KEGG or MetaCyc, so a group may be only a fragment of its pathway.

1. myo-Inositol 1-phosphate phosphahydrolase, EC 3.1.3.25
   H2O + Inositol 1-phosphate → Phosphate + H+ + L-Inositol  (cytosol)

2. myo-Inositol 4-phosphate phosphahydrolase, EC 3.1.3.25
   H2O + Inositol 4-phosphate → Phosphate + H+ + L-Inositol  (cytosol)

3. 2,4,6/3,5-Pentahydroxycyclohexanone hydro-lyase, EC 4.2.1.44
   2-Inosose → H2O + DKDI  (cytosol)

4. rxn12147, EC 3.7.1.-, 3.7.1.22
   H2O + DKDI → H+ + 5-Deoxy glucuronic acid  (cytosol)